Pyridoxal 5'-phosphate salvage in Catenovulum agarivorans DS-2

Class: Cofactor metabolism. Proteins placed by automatic annotation (unreviewed entries).

Sub-pathway: pyridoxal 5'-phosphate from pyridoxine 5'-phosphate
Step 1 of 1: pyridoxal 5'-phosphate synthase (EC 1.4.3.5). Genes: pdxH (DS2_16946, W7QSY0)
  pyridoxine 5'-phosphate + O2 = pyridoxal 5'-phosphate + H2O2 [RHEA:15149]
  pyridoxamine 5'-phosphate + O2 + H2O = pyridoxal 5'-phosphate + H2O2 + NH4(+) [RHEA:15817]
